Pathway: Cell cycle - Caulobacter - Glacieibacterium megasporae
KEGG pathway pmea04112
Organism: Glacieibacterium megasporae (Prokaryotes > Bacteria > Alphaproteobacteria > Glacieibacterium)
Genes are placed on KEGG's reference pathway by orthology. The organism may not use every step.
Class: Cellular Processes > Cell growth and death

Cell cycle progression of Caulobacter crescentus is implemented by an elaborate transcriptional regulatory network. During the life cycle, Caulobacter divides asymmetrically producing two distinct cell types with specialized development programs. The sessile stalked cell immediately initiates a new round of division cycle, whereas the motile swarmer cell remains in the G1 phase for a defined interval before differentiating into the stalked cell and entering into the S phase. The division process is centered around three master regulator proteins, DnaA, GcrA, and CtrA. DnaA and GcrA together drive the synthesis of proteins needed to complete DNA replication. CtrA controls the transcription of a diverse group of genes, which are required for essential morphological, metabolic, and cell cycle events.

## Interactions and regulation (reference wiring, genes placed by orthology)
  dnaA induces expression of KTC28_02835 [dnaB].
  KTC28_14280 [cckA] activates KTC28_09645 [chpT] by phosphorylation.
  KTC28_09645 [chpT] activates KTC28_15095 [ctrA] by phosphorylation.
  KTC28_15095 [ctrA] induces expression of KTC28_07830 [ftsQ], ftsZ, ftsA, KTC28_07805 [ftsW], KTC28_07810 [murG], KTC28_06170 [ccrM] and KTC28_09960 [flp]/KTC28_09965 [flp].
  lon inhibits KTC28_06170 [ccrM].
  The complex of clpP + clpX inhibits KTC28_15095 [ctrA].

## Genes
  lon (KTC28_13480): endopeptidase La [K01338; EC 3.4.21.53]
  clpP (KTC28_14790): ATP-dependent Clp endopeptidase proteolytic subunit ClpP [K01358; EC 3.4.21.92]
  dnaA (KTC28_08540): chromosomal replication initiator protein DnaA [K02313]
  KTC28_02835: replicative DNA helicase [K02314; EC 5.6.2.3]
  KTC28_07810: UDP-N-acetylglucosamine--N-acetylmuramyl-(pentapeptide) pyrophosphoryl-undecaprenol N-acetylglucosamine transferase [K02563; EC 2.4.1.227]
  KTC28_09960: Flp family type IVb pilin [K02651]
  KTC28_09965: Flp family type IVb pilin [K02651]
  ftsZ (KTC28_07840): cell division protein FtsZ [K03531]
  clpX (KTC28_14785): ATP-dependent Clp protease ATP-binding subunit ClpX [K03544]
  KTC28_07805: putative lipid II flippase FtsW [K03588; EC 2.4.99.28]
  KTC28_07830: FtsQ-type POTRA domain-containing protein [K03589]
  ftsA (KTC28_07835): cell division protein FtsA [K03590]
  rseP (KTC28_13455): RIP metalloprotease RseP [K11749; EC 3.4.24.-]
  KTC28_06170: site-specific DNA-methyltransferase [K13581; EC 2.1.1.72]
  KTC28_15095: response regulator transcription factor [K13584]
  KTC28_14280: response regulator [K13587; EC 2.7.13.3]
  KTC28_09645: hypothetical protein [K13588]
